Glycolysis in Lasius niger

Class: Carbohydrate degradation. Proteins placed by automatic annotation (unreviewed entries).

Sub-pathway: D-glyceraldehyde 3-phosphate and glycerone phosphate from D-glucose
Step 1 of 4: hexokinase (EC 2.7.1.1); glucokinase (EC 2.7.1.2). Genes: RF55_3323 (A0A0J7L1N2)
  D-glucose + ATP = D-glucose 6-phosphate + ADP + H(+) [RHEA:17825]
  a D-hexose + ATP = a D-hexose 6-phosphate + ADP + H(+) [RHEA:22740]
  D-fructose + ATP = D-fructose 6-phosphate + ADP + H(+) [RHEA:16125]
Step 1 of 4: hexokinase (EC 2.7.1.1); glucokinase (EC 2.7.1.2); mannokinase (EC 2.7.1.7). Genes: RF55_4086 (A0A0J7KYS9)
  D-glucose + ATP = D-glucose 6-phosphate + ADP + H(+) [RHEA:17825]
  a D-hexose + ATP = a D-hexose 6-phosphate + ADP + H(+) [RHEA:22740]
  D-fructose + ATP = D-fructose 6-phosphate + ADP + H(+) [RHEA:16125]
  D-mannose + ATP = D-mannose 6-phosphate + ADP + H(+) [RHEA:11028]
Step 2 of 4: glucose-6-phosphate isomerase (EC 5.3.1.9). Genes: pgi (RF55_5959, A0A0J7KUB0), pgi (RF55_3164, A0A0J7L1J9)
  alpha-D-glucose 6-phosphate = beta-D-fructose 6-phosphate [RHEA:11816]
Step 3 of 4: 6-phosphofructokinase (EC 2.7.1.11). Genes: RF55_26205 (A0A0J7JT52), RF55_1192 (A0A0J7L7E0)
  beta-D-fructose 6-phosphate + ATP = beta-D-fructose 1,6-bisphosphate + ADP + H(+) [RHEA:16109]
Step 4 of 4: fructose-bisphosphate aldolase (EC 4.1.2.13). Genes: RF55_5206 (A0A0J7NQC1)
  beta-D-fructose 1,6-bisphosphate = D-glyceraldehyde 3-phosphate + dihydroxyacetone phosphate [RHEA:14729]

Sub-pathway: D-glyceraldehyde 3-phosphate from glycerone phosphate
Step 1 of 1: triose-phosphate isomerase (EC 5.3.1.1). Genes: RF55_8905 (A0A0J7KLG9)
  D-glyceraldehyde 3-phosphate = dihydroxyacetone phosphate [RHEA:18585]

Sub-pathway: pyruvate from D-glyceraldehyde 3-phosphate
Step 1 of 5: glyceraldehyde-3-phosphate dehydrogenase (phosphorylating) (EC 1.2.1.12); glyceraldehyde-3-phosphate dehydrogenase (NAD(P)(+)) (phosphorylating) (EC 1.2.1.59). Genes: RF55_686 (A0A0J7L8Z8)
  D-glyceraldehyde 3-phosphate + phosphate + NAD(+) = (2R)-3-phospho-glyceroyl phosphate + NADH + H(+) [RHEA:10300]
Step 2 of 5: phosphoglycerate kinase (EC 2.7.2.3). Genes: RF55_2733 (A0A0J7L2P2), RF55_1626 (A0A0J7L696)
  (2R)-3-phosphoglycerate + ATP = (2R)-3-phospho-glyceroyl phosphate + ADP [RHEA:14801]
Step 5 of 5: pyruvate kinase (EC 2.7.1.40). Genes: RF55_22596 (A0A0J7JXA1), RF55_16495 (A0A0J7K3Z0), RF55_22595 (A0A0J7MPL6), RF55_6099 (A0A0J7NMP8)
  pyruvate + ATP = phosphoenolpyruvate + ADP + H(+) [RHEA:18157]

Not placed at a step:
Other members. Genes: RF55_3344 (A0A0J7L0P7), RF55_1611 (A0A0J7L6B8)
